16S rRNA modification in Ornithobacterium rhinotracheale DSM 15997

Genome GCF_000265465.1 (Bacteroidota); 10 of 16 orthologous groups present.

- RsmA, 16S rRNA A1518 and A1519 N6-dimethyltransferase RsmA/KsgA/DIM1 (COG0030; EC 2.1.1.182): ORNRH_RS05995 (WP_014790995.1, 259 aa)
  adenosine(1518)/adenosine(1519) in 16S rRNA + 4 S-adenosyl-L-methionine = N(6)-dimethyladenosine(1518)/N(6)-dimethyladenosine(1519) in 16S rRNA + 4 S-adenosyl-L-homocysteine + 4 H(+)
- RsmB, 16S rRNA C967 or C1407 C5-methylase, RsmB/RsmF family (COG0144; EC 2.1.1.176): ORNRH_RS01790 (WP_014790198.1, 403 aa)
  cytidine(967) in 16S rRNA + S-adenosyl-L-methionine = 5-methylcytidine(967) in 16S rRNA + S-adenosyl-L-homocysteine + H(+)
- RsmD, 16S rRNA G966 N2-methylase RsmD (COG0742; EC 2.1.1.171): ORNRH_RS10360 (WP_014791796.1, 180 aa)
  guanosine(966) in 16S rRNA + S-adenosyl-L-methionine = N(2)-methylguanosine(966) in 16S rRNA + S-adenosyl-L-homocysteine + H(+)
- RsmE, 16S rRNA U1498 N3-methylase RsmE (COG1385; EC 2.1.1.193): ORNRH_RS01135 (WP_014790079.1, 235 aa)
  uridine(1498) in 16S rRNA + S-adenosyl-L-methionine = N(3)-methyluridine(1498) in 16S rRNA + S-adenosyl-L-homocysteine + H(+)
- RsmG, 16S rRNA G527 N7-methylase RsmG (COG0357; EC 2.1.1.170): ORNRH_RS01025 (WP_014790057.1, 212 aa)
  guanosine(527) in 16S rRNA + S-adenosyl-L-methionine = N(7)-methylguanosine(527) in 16S rRNA + S-adenosyl-L-homocysteine
- RmsH, 16S rRNA C1402 N4-methylase RsmH (COG0275; EC 2.1.1.199): ORNRH_RS02795 (WP_014790399.1, 301 aa)
  cytidine(1402) in 16S rRNA + S-adenosyl-L-methionine = N(4)-methylcytidine(1402) in 16S rRNA + S-adenosyl-L-homocysteine + H(+)
- RsmI, 16S rRNA C1402 (ribose-2'-O) methylase RsmI (COG0313; EC 2.1.1.198): ORNRH_RS00015 (WP_014789866.1, 246 aa), ORNRH_RS03850 (WP_014790595.1, 224 aa)
  cytidine(1402) in 16S rRNA + S-adenosyl-L-methionine = 2'-O-methylcytidine(1402) in 16S rRNA + S-adenosyl-L-homocysteine + H(+)
- RimM, 16S rRNA maturation factor RimM (COG0806): ORNRH_RS05935 (WP_014790983.1, 171 aa)
- RsuA, 16S rRNA U516 or 23S rRNA U2605 pseudouridylate synthase RsuA (COG1187; EC 5.4.99.19): ORNRH_RS04980 (WP_014790817.1, 323 aa)
  uridine(516) in 16S rRNA = pseudouridine(516) in 16S rRNA
- YbeY, 16S rRNA maturation RNase YbeY (COG0319): ORNRH_RS04625 (WP_014790746.1, 144 aa)
Not found in this genome: RsmC (COG2813), IMP4 (COG2136), Nop10 (COG2260), Tsr3 (COG2042), GAR1 (COG3277), RlmE (COG0293)
